Streptomyces lividans TK24 (jmcamza/biotech-strains-gems): Glutamate metabolism
Organism: Streptomyces lividans TK24
6 reactions and 11 genes.
The model file names no subsystems; reactions are grouped by the subsystem or pathway that their identifiers have in BiGG, VMH, KEGG or MetaCyc, so a group may be only a fragment of its pathway.

reaction | equation | compartment | EC | gene rule | PMID
GLNS: Glutamine synthetase | ATP + L-Glutamate + Ammonium → ADP + L-Glutamine + H+ + Phosphate | cytosol | 6.3.1.2 | WP_003976605.1 or (WP_003972184.1 and WP_003976572.1 and WP_003976617.1 and WP_003977213.1) | -
GLUN: Glutaminase | L-Glutamine + H2O → L-Glutamate + Ammonium | cytosol | 6.3.5.5 | WP_011031401.1 | -
GLUDC: Glutamate Decarboxylase | L-Glutamate + H+ → 4-Aminobutanoate + CO2 | cytosol | 4.1.1.15 | WP_011028961.1 | -
GLUDxi: Glutamate dehydrogenase  NAD | L-Glutamate + H2O + NAD+ → 2-Oxoglutarate + H+ + NADH + Ammonium | cytosol | 1.4.1.4 | WP_003975812.1 | -
GLUDy: Glutamate dehydrogenase (NADP) | L-Glutamate + H2O + NADP+ ⇌ 2-Oxoglutarate + H+ + NADPH + Ammonium | cytosol | 1.4.1.4 | WP_011029813.1 | -
GLUSy: Glutamate synthase (NADPH) | 2-Oxoglutarate + L-Glutamine + H+ + NADPH → 2 L-Glutamate + NADP+ | cytosol | 1.4.1.13 | WP_003976791.1 and WP_016325989.1 | -